Path2Models BMID000000141058: Biotin metabolism
Organism: Burkholderia glumae (strain BGR1)
16 reactions and 25 genes.
The model assigns no subsystems; reactions are grouped by the KEGG pathway of their KEGG reaction, so a group may be only a fragment of its pathway. Arrows are two-way because the pipeline did not curate directions.

1. Biotinyl-5'-AMP:apo-[carboxylase] ligase (AMP-forming) (MNXR48741_i), EC 6.3.4.10, 6.3.4.11, 6.3.4.15, 6.3.4.9
   H(+) + AMP + Holo-[carboxylase] <-> biotinyl-5'-AMP + Apo-[carboxylase]  (intracellular)
   Genes: bglu_1g32170
   KEGG R05145

2. biotin:CoA ligase (AMP-forming) (MNXR934_i), EC 6.2.1.11, 6.3.4.10, 6.3.4.11, 6.3.4.15, 6.3.4.9
   H(+) + ATP + biotin <-> diphosphate(3-) + biotinyl-5'-AMP  (intracellular)
   Genes: bglu_1g32170
   KEGG R01074

3. 6-Carboxyhyxanoate:CoA ligase (AMP-forming) (MNXR1141_i), EC 6.2.1.14
   diphosphate(3-) + AMP + pimeloyl-CoA(5-) <-> CoA + pimelate(2-) + ATP  (intracellular)
   Genes: MetaCyc_GJI5_5834_MONOMER
   KEGG R03209

4. 7,8-Diaminononanoate:carbon-dioxide cyclo-ligase (MNXR1455_i), EC 6.3.3.3
   3 H(+) + dethiobiotin(1-) + ADP + phosphate <-> 7,8-diaminononanoate cation + CO(2) + ATP  (intracellular)
   Genes: bglu_1g32450 or MetaCyc_GJI5_3296_MONOMER
   KEGG R03182

5. 6-Carboxyhexanoyl-CoA:L-alanine C-carboxyhexanoyltransferase (decarboxylating) (MNXR733_i), EC 2.3.1.47
   H(+) + L-alanine zwitterion + pimeloyl-CoA(5-) <-> 8-amino-7-oxononanoic acid zwitterion + CoA + CO(2)  (intracellular)
   Genes: bglu_1g32440 or bglu_2p0540 or MetaCyc_GJI5_5834_MONOMER or MetaCyc_GJI5_3295_MONOMER
   KEGG R03210

6. S-Adenosyl-L-methionine:8-amino-7-oxononanoate aminotransferase (MNXR700_i), EC 2.6.1.62
   8-amino-7-oxononanoic acid zwitterion + S-adenosyl-L-methionine <-> 7,8-diaminononanoate cation + S-adenosyl-4-methylthio-2-oxobutanoate  (intracellular)
   Genes: bglu_1g32430 or MetaCyc_GJI5_3294_MONOMER
   KEGG R03231

7. RXN-11484.c (MNXR61376_i), EC 2.3.1.47
   8-amino-7-oxononanoic acid zwitterion + CO(2) + holo-[acyl-carrier protein] <-> Pimelyl-[acyl-carrier protein] + L-alanine zwitterion  (intracellular)
   Genes: bglu_1g32440 or bglu_2p0540
   KEGG R10124

8. glutaryl-[acp]-methyl-ester:malonyl-[acyl-carrier protein] C-acyltransferase (decarboxylating) (MNXR61371_i), EC 2.3.1.179, 2.3.1.41
   CO(2) + holo-[acyl-carrier protein] + 3-Ketopimeloyl-[acp] methyl ester <-> carboxyacetyl-[acyl-carrier protein] + Glutaryl-[acp] methyl ester  (intracellular)
   Genes: bglu_1g09550 or bglu_1g22950 or bglu_2g07930
   KEGG R10119

9. S-adenosyl-L-methionine:malonyl-CoA O-methyltransferase (MNXR61181_i), EC 2.1.1.197
   H(+) + S-adenosyl-L-homocysteine + Malonyl-[acp] methyl ester <-> S-adenosyl-L-methionine + carboxyacetyl-[acyl-carrier protein]  (intracellular)
   Genes: bglu_1g31710
   KEGG R09543

10. dethiobiotin:sulfur sulfurtransferase (MNXR59220_i), EC 2.8.1.6
   2 H(+) + dethiobiotin(1-) + 2 S-adenosyl-L-methionine + 2 e(-) + a sulfur acceptor <-> biotin + 2 5'-deoxyadenosine + 2 L-methionine zwitterion  (intracellular)
   Genes: bglu_1g32460 or bglu_2p0570
   KEGG R01078

11. malonyl-[acyl-carrier protein]-methyl-ester:malonyl-[acyl-carrier protein] C-acyltransferase (MNXR61367_i), EC 2.3.1.179, 2.3.1.41
   CO(2) + holo-[acyl-carrier protein] + 3-Ketoglutaryl-[acp] methyl ester <-> carboxyacetyl-[acyl-carrier protein] + Malonyl-[acp] methyl ester  (intracellular)
   Genes: bglu_1g09550 or bglu_1g22950 or bglu_2g07930
   KEGG R10115

12. R04869 (MNXR59728_i), EC 3.4.-.-
   2 H2O + Holo-[carboxylase] <-> Biocytin + 2 a peptide  (intracellular)
   Genes: bglu_2g17700
   KEGG R04869

13. 3-hydroxyglutaryl-[acp]-methyl-ester:NADP+ oxidoreductase (MNXR61368_i), EC 1.1.1.100
   H(+) + NADPH + 3-Ketoglutaryl-[acp] methyl ester <-> NADP(+) + 3-Hydroxyglutaryl-[acp] methyl ester  (intracellular)
   Genes: bglu_1g09530 or bglu_1g14800 or bglu_1g17980 or bglu_1g26330 or bglu_1g27890 or bglu_2g00890 or bglu_2g07900 or bglu_2g19380
   KEGG R10116

14. 3-hydroxyglutaryl-[acp]-methyl-ester hydro-lyase (MNXR61369_i), EC 4.2.1.59
   H2O + Enoylglutaryl-[acp] methyl ester <-> 3-Hydroxyglutaryl-[acp] methyl ester  (intracellular)
   Genes: bglu_1g12840
   KEGG R10117

15. 3-hydroxypimeloyl-[acp]-methyl-ester:NADP+ oxidoreductase (MNXR61372_i), EC 1.1.1.100
   H(+) + NADPH + 3-Ketopimeloyl-[acp] methyl ester <-> NADP(+) + 3-Hydroxypimeloyl-[acp] methyl ester  (intracellular)
   Genes: bglu_1g09530 or bglu_1g14800 or bglu_1g17980 or bglu_1g26330 or bglu_1g27890 or bglu_2g00890 or bglu_2g07900 or bglu_2g19380
   KEGG R10120

16. 3-hydroxypimeloyl-[acp]-methyl-ester hydro-lyase (MNXR61373_i), EC 4.2.1.59
   H2O + Enoylpimeloyl-[acp] methyl ester <-> 3-Hydroxypimeloyl-[acp] methyl ester  (intracellular)
   Genes: bglu_1g12840
   KEGG R10121